MapMan bin: Coenzyme metabolism > molybdenum cofactor biosynthesis > precursor Z biosynthesis > cyclic pyranopterin monophosphate synthase (CNX2)
Species: Beta vulgaris subsp. vulgaris
Database: MapMan bin assignment (MapMan store resource 534)
Identifier: 7.1.1.1
Parent bin: Coenzyme metabolism > molybdenum cofactor biosynthesis > precursor Z biosynthesis

Genes assigned to this bin (1):
- bv3_059450_xzzj
